A KEGG organism pathway
Organism: Enterococcus gilvus (Prokaryotes > Bacteria > Bacilli > Enterococcus)
Projected from a reference pathway through KEGG orthologs, so not all of it need apply to this organism.

## Reactions
  L-Leucine <=> 4-Methyl-2-oxopentanoate. L-Leucine + 2-Oxoglutarate <=> 4-Methyl-2-oxopentanoate + L-Glutamate (R01090, EC 2.6.1.42). Catalysed by branched-chain amino acid aminotransferase: EGCR1_05185.
  Enzyme N6-(dihydrolipoyl)lysine => Enzyme N6-(lipoyl)lysine. Enzyme N6-(dihydrolipoyl)lysine + NAD+ <=> Enzyme N6-(lipoyl)lysine + NADH + H+ (R07618, EC 1.8.1.4). Catalysed by dihydrolipoyl dehydrogenase: lpdA (EGCR1_17670), lpdA (EGCR1_05875), lpdA (EGCR1_13000).
  Acetyl-CoA <=> Acetoacetyl-CoA. 2 Acetyl-CoA <=> CoA + Acetoacetyl-CoA (R00238, EC 2.3.1.9). Catalysed by acetyl-CoA C-acetyltransferase: EGCR1_13025.
  Acetyl-CoA + Acetoacetyl-CoA => (S)-3-Hydroxy-3-methylglutaryl-CoA. (S)-3-Hydroxy-3-methylglutaryl-CoA + CoA <=> Acetyl-CoA + H2O + Acetoacetyl-CoA (R01978, EC 2.3.3.10). Catalysed by hydroxymethylglutaryl-CoA synthase: EGCR1_02925.
  (S)-3-Hydroxyisobutyrate <=> (S)-Methylmalonate semialdehyde. (S)-3-Hydroxyisobutyrate + NAD+ <=> (S)-Methylmalonate semialdehyde + NADH + H+ (R05066, EC 1.1.1.31). Catalysed by 3-hydroxyisobutyrate dehydrogenase: EGCR1_07880.
  (S)-Methylmalonate semialdehyde => Methylmalonate. (S)-Methylmalonate semialdehyde + NAD+ + H2O <=> Methylmalonate + NADH + H+ (R03869, EC 1.2.1.3). Catalysed by aldehyde dehydrogenase (NAD+): EGCR1_18020.
  L-Valine <=> 3-Methyl-2-oxobutanoic acid. L-Valine + 2-Oxoglutarate <=> 3-Methyl-2-oxobutanoic acid + L-Glutamate (R01214, EC 2.6.1.42). Catalysed by branched-chain amino acid aminotransferase: EGCR1_05185.
  L-Isoleucine <=> (S)-3-Methyl-2-oxopentanoic acid. L-Isoleucine + 2-Oxoglutarate <=> (S)-3-Methyl-2-oxopentanoic acid + L-Glutamate (R02199, EC 2.6.1.42). Catalysed by branched-chain amino acid aminotransferase: EGCR1_05185.

## Compounds on the reference map, across all species
Acetyl-CoA; Thiamin diphosphate; Succinyl-CoA; Propanoyl-CoA; L-Leucine; 3-Methyl-2-oxobutanoic acid; Acetoacetate; L-Valine; 4-Methyl-2-oxopentanoate; Acetoacetyl-CoA; 2-Methyl-3-oxopropanoate; (S)-3-Hydroxy-3-methylglutaryl-CoA; L-Isoleucine; 2-Methylpropanoyl-CoA; (S)-3-Methyl-2-oxopentanoic acid; (S)-Methylmalonyl-CoA; (R)-3-Amino-2-methylpropanoate; (R)-Methylmalonyl-CoA; Methylmalonate; 3-Methylbutanoyl-CoA; 3-Methylcrotonyl-CoA; 3-Methylglutaconyl-CoA; L-3-Aminoisobutanoate; 2-Methylacetoacetyl-CoA; 2-Methylbut-2-enoyl-CoA; 2-Methylprop-2-enoyl-CoA; (2S,3S)-3-Hydroxy-2-methylbutanoyl-CoA; Branched chain fatty acid; 3-Hydroxyisovaleryl-CoA; (S)-3-Hydroxyisobutyryl-CoA; (S)-3-Hydroxyisobutyrate; (S)-Methylmalonate semialdehyde; Enzyme N6-(lipoyl)lysine; Enzyme N6-(dihydrolipoyl)lysine; 3-Methyl-1-hydroxybutyl-ThPP; [Dihydrolipoyllysine-residue (2-methylpropanoyl)transferase] S-(3-methylbutanoyl)dihydrolipoyllysine; 2-Methyl-1-hydroxypropyl-ThPP; [Dihydrolipoyllysine-residue (2-methylpropanoyl)transferase] S-(2-methylpropanoyl)dihydrolipoyllysine; 2-Methyl-1-hydroxybutyl-ThPP; [Dihydrolipoyllysine-residue (2-methylpropanoyl)transferase] S-(2-methylbutanoyl)dihydrolipoyllysine; (S)-2-Methylbutanoyl-CoA; 3-Hydroxyisovalerate

The pathway described above: Valine, leucine and isoleucine degradation - Enterococcus gilvus
KEGG pathway egv00280
Class: Metabolism > Amino acid metabolism

## Related pathways
  Citrate cycle (TCA cycle); Pyrimidine metabolism; Valine, leucine and isoleucine biosynthesis; Propanoate metabolism; Terpenoid backbone biosynthesis
